IMP biosynthesis via de novo pathway in Pontibacillus litoralis JSM 072002

Class: Purine metabolism. Proteins placed by automatic annotation (unreviewed entries).

Sub-pathway: IMP from 5-formamido-1-(5-phospho-D-ribosyl)imidazole-4-carboxamide
Step 1 of 1: IMP cyclohydrolase (EC 3.5.4.10); phosphoribosylaminoimidazolecarboxamide formyltransferase (EC 2.1.2.3). Genes: purH (N784_11020, A0A0A5GAL7)
  IMP + H2O = 5-formamido-1-(5-phospho-D-ribosyl)imidazole-4-carboxamide [RHEA:18445]
  (6R)-10-formyltetrahydrofolate + 5-amino-1-(5-phospho-beta-D-ribosyl)imidazole-4-carboxamide = 5-formamido-1-(5-phospho-D-ribosyl)imidazole-4-carboxamide + (6S)-5,6,7,8-tetrahydrofolate [RHEA:22192]

Sub-pathway: N(1)-(5-phospho-D-ribosyl)glycinamide from 5-phospho-alpha-D-ribose 1-diphosphate
Step 1 of 2: amidophosphoribosyltransferase (EC 2.4.2.14). Genes: purF (N784_11035, A0A0A5G545)
  5-phospho-beta-D-ribosylamine + L-glutamate + diphosphate = 5-phospho-alpha-D-ribose 1-diphosphate + L-glutamine + H2O [RHEA:14905]
Step 2 of 2: phosphoribosylamine--glycine ligase (EC 6.3.4.13). Genes: purD (N784_11015, A0A0A5HX87)
  5-phospho-beta-D-ribosylamine + glycine + ATP = N(1)-(5-phospho-beta-D-ribosyl)glycinamide + ADP + phosphate + H(+) [RHEA:17453]

Sub-pathway: N(2)-formyl-N(1)-(5-phospho-D-ribosyl)glycinamide from N(1)-(5-phospho-D-ribosyl)glycinamide (10-formyl THF route)
Step 1 of 1: phosphoribosylglycinamide formyltransferase 1 (EC 2.1.2.2). Genes: purN (N784_11025, A0A0A5G873)
  N(1)-(5-phospho-beta-D-ribosyl)glycinamide + (6R)-10-formyltetrahydrofolate = N(2)-formyl-N(1)-(5-phospho-beta-D-ribosyl)glycinamide + (6S)-5,6,7,8-tetrahydrofolate + H(+) [RHEA:15053]

Sub-pathway: 5-amino-1-(5-phospho-D-ribosyl)imidazole from N(2)-formyl-N(1)-(5-phospho-D-ribosyl)glycinamide
Step 1 of 2: phosphoribosylformylglycinamidine synthase (EC 6.3.5.3). Genes: purS (N784_11050, A0A0A5G878), purL (N784_11040, A0A0A5HX93)
  N(2)-formyl-N(1)-(5-phospho-beta-D-ribosyl)glycinamide + L-glutamine + ATP + H2O = 2-formamido-N(1)-(5-O-phospho-beta-D-ribosyl)acetamidine + L-glutamate + ADP + phosphate + H(+) [RHEA:17129]
Step 1 of 2: phosphoribosylformylglycinamidine synthase (EC 6.3.5.3); glutaminase (EC 3.5.1.2). Genes: purQ (N784_11045, A0A0A5GAM3)
  N(2)-formyl-N(1)-(5-phospho-beta-D-ribosyl)glycinamide + L-glutamine + ATP + H2O = 2-formamido-N(1)-(5-O-phospho-beta-D-ribosyl)acetamidine + L-glutamate + ADP + phosphate + H(+) [RHEA:17129]
  L-glutamine + H2O = L-glutamate + NH4(+) [RHEA:15889]
Step 2 of 2: phosphoribosylformylglycinamidine cyclo-ligase (EC 6.3.3.1). Genes: purM (N784_11030, A0A0A5GAV2)
  2-formamido-N(1)-(5-O-phospho-beta-D-ribosyl)acetamidine + ATP = 5-amino-1-(5-phospho-beta-D-ribosyl)imidazole + ADP + phosphate + H(+) [RHEA:23032]

Sub-pathway: 5-amino-1-(5-phospho-D-ribosyl)imidazole-4-carboxylate from 5-amino-1-(5-phospho-D-ribosyl)imidazole (N5-CAIR route)
Step 1 of 2: 5-(carboxyamino)imidazole ribonucleotide synthase (EC 6.3.4.18). Genes: purK (N784_11060, A0A0A5G549)
  5-amino-1-(5-phospho-beta-D-ribosyl)imidazole + hydrogencarbonate + ATP = 5-carboxyamino-1-(5-phospho-D-ribosyl)imidazole + ADP + phosphate + 2 H(+) [RHEA:19317]
Step 2 of 2: 5-(carboxyamino)imidazole ribonucleotide mutase (EC 5.4.99.18). Genes: purE (N784_11065, A0A0A5HX98)
  5-carboxyamino-1-(5-phospho-D-ribosyl)imidazole + H(+) = 5-amino-1-(5-phospho-D-ribosyl)imidazole-4-carboxylate [RHEA:13193]

Sub-pathway: 5-amino-1-(5-phospho-D-ribosyl)imidazole-4-carboxamide from 5-amino-1-(5-phospho-D-ribosyl)imidazole-4-carboxylate
Step 1 of 2: phosphoribosylaminoimidazolesuccinocarboxamide synthase (EC 6.3.2.6). Genes: purC (N784_11055, A0A0A5GAV7)
  5-amino-1-(5-phospho-D-ribosyl)imidazole-4-carboxylate + L-aspartate + ATP = (2S)-2-[5-amino-1-(5-phospho-beta-D-ribosyl)imidazole-4-carboxamido]succinate + ADP + phosphate + 2 H(+) [RHEA:22628]
Step 2 of 2: adenylosuccinate lyase (EC 4.3.2.2). Genes: N784_11080 (A0A0A5G882)
  N(6)-(1,2-dicarboxyethyl)-AMP = fumarate + AMP [RHEA:16853]
  (2S)-2-[5-amino-1-(5-phospho-beta-D-ribosyl)imidazole-4-carboxamido]succinate = 5-amino-1-(5-phospho-beta-D-ribosyl)imidazole-4-carboxamide + fumarate [RHEA:23920]
